Polypeptide chain elongation in Myxococcus stipitatus DSM 14675

Class: Protein biosynthesis. Proteins placed by automatic annotation (unreviewed entries).

Other members. Genes: efp (MYSTI_06355, L7UHX7)
